Organism: Actinidia chinensis
Source: MapMan bin assignment (PLAZA 5.0)

Sensing and signalling (23):
Actinidia39643, Actinidia08054, Actinidia29002, Actinidia39798, Actinidia11468, Actinidia20813, Actinidia30628, Actinidia10260, Actinidia27089, Actinidia14909, Actinidia16672, Actinidia32198, Actinidia15001, Actinidia30235, Actinidia16924, Actinidia11930, Actinidia35794, Actinidia19261, Actinidia16427, Actinidia15147, Actinidia36385, Actinidia10666, Actinidia30867

MapMan bin: External stimuli response > gravity
Identifier: 26.3
Parent bin: External stimuli response
Child terms with annotated genes: External stimuli response > gravity > sensing and signalling (23)
